MapMan bin: Protein modification > phosphorylation > protein serine/threonine phosphatase superfamily > PPP Fe-Zn-dependent phosphatase families > PP1-class phosphatase complex
Species: Manihot esculenta
Database: MapMan bin assignment (MapMan store resource 540)
Identifier: 18.4.25.1.1
Parent bin: Protein modification > phosphorylation > protein serine/threonine phosphatase superfamily > PPP Fe-Zn-dependent phosphatase families
Child terms with annotated genes: Protein modification > phosphorylation > protein serine/threonine phosphatase superfamily > PPP Fe-Zn-dependent phosphatase families > PP1-class phosphatase complex > catalytic component (12); Protein modification > phosphorylation > protein serine/threonine phosphatase superfamily > PPP Fe-Zn-dependent phosphatase families > PP1-class phosphatase complex > regulatory component PP1R (1)

Protein modification > phosphorylation > protein serine/threonine phosphatase superfamily > PPP Fe-Zn-dependent phosphatase families > PP1-class phosphatase complex > catalytic component (12):
- LOC110600799 (serine/threonine-protein phosphatase PP1 isozyme 3)
- LOC110604709 (serine/threonine-protein phosphatase PP1 isozyme 2)
- LOC110609324 (serine/threonine-protein phosphatase PP1)
- LOC110618777 (serine/threonine-protein phosphatase PP1 isozyme 2)
- LOC110619397 (serine/threonine-protein phosphatase PP1 isozyme 4)
- LOC110620019 (serine/threonine-protein phosphatase PP1 isozyme 9)
- LOC110620417 (serine/threonine-protein phosphatase PP1 isozyme 1)
- LOC110620842 (serine/threonine-protein phosphatase PP1 isozyme 2)
- LOC110621962 (serine/threonine-protein phosphatase PP1)
- LOC110622242 (serine/threonine-protein phosphatase PP1 isozyme 1)
- LOC110622891 (serine/threonine-protein phosphatase PP1)
- LOC110624486 (serine/threonine-protein phosphatase PP1 isozyme 4)

Protein modification > phosphorylation > protein serine/threonine phosphatase superfamily > PPP Fe-Zn-dependent phosphatase families > PP1-class phosphatase complex > regulatory component PP1R (1):
- LOC110602828 (protein phosphatase 1 regulatory inhibitor subunit PPP1R7 homolog)
